Organism: Lentzea albida. Proteins placed by automatic annotation (unreviewed entries).

Sub-pathway: 2-oxobutanoate from L-threonine
Step 1 of 1: threonine ammonia-lyase (EC 4.3.1.19). Genes: ilvA (SAMN04488000_10923, A0A1H9PB89)
  L-threonine = 2-oxobutanoate + NH4(+) [RHEA:22108]

Sub-pathway: 2-oxobutanoate from pyruvate
Step 1 of 3: (R)-citramalate synthase (EC 2.3.3.21). Genes: SAMN04488000_12395 (A0A1H9WND2)
  pyruvate + acetyl-CoA + H2O = (3R)-citramalate + CoA + H(+) [RHEA:19045]

Sub-pathway: L-isoleucine from 2-oxobutanoate
Step 1 of 4: acetolactate synthase (EC 2.2.1.6). Genes: SAMN04488000_116198 (A0A1H9UWK7), SAMN04488000_116199 (A0A1H9UY55), SAMN04488000_12383 (A0A1H9WMS9), SAMN04488000_12384 (A0A1H9WNB7)
  2 pyruvate + H(+) = (2S)-2-acetolactate + CO2 [RHEA:25249]
Step 2 of 4: ketol-acid reductoisomerase (NADP(+)) (EC 1.1.1.86); ketol-acid reductoisomerase [NAD(P)(+)] (EC 1.1.1.383). Genes: ilvC (SAMN04488000_12385, A0A1H9WMS7)
  (2R)-2,3-dihydroxy-3-methylbutanoate + NADP(+) = (2S)-2-acetolactate + NADPH + H(+) [RHEA:22068]
  (2R,3R)-2,3-dihydroxy-3-methylpentanoate + NADP(+) = (S)-2-ethyl-2-hydroxy-3-oxobutanoate + NADPH + H(+) [RHEA:13493]
Step 3 of 4: dihydroxy-acid dehydratase (EC 4.2.1.9). Genes: ilvD (SAMN04488000_105229, A0A1H9K937), ilvD (SAMN04488000_12380, A0A1H9WNZ0)
  (2R)-2,3-dihydroxy-3-methylbutanoate = 3-methyl-2-oxobutanoate + H2O [RHEA:24809]
  (2R,3R)-2,3-dihydroxy-3-methylpentanoate = (S)-3-methyl-2-oxopentanoate + H2O [RHEA:27694]
Step 4 of 4: branched-chain-amino-acid transaminase (EC 2.6.1.42). Genes: SAMN04488000_116256 (A0A1H9UZN2)
  L-leucine + 2-oxoglutarate = 4-methyl-2-oxopentanoate + L-glutamate [RHEA:18321]
  L-isoleucine + 2-oxoglutarate = (S)-3-methyl-2-oxopentanoate + L-glutamate [RHEA:24801]
  L-valine + 2-oxoglutarate = 3-methyl-2-oxobutanoate + L-glutamate [RHEA:24813]

Pathway: L-isoleucine biosynthesis (amino-acid biosynthesis) in Lentzea albida.
